Organism: Lactovum miscens. Proteins placed by automatic annotation (unreviewed entries).

Sub-pathway: phosphatidylglycerol from CDP-diacylglycerol
Step 1 of 2: CDP-diacylglycerol--glycerol-3-phosphate 1-phosphatidyltransferase (EC 2.7.8.5). Genes: HNQ37_000267 (A0A841C553)
  a CDP-1,2-diacyl-sn-glycerol + sn-glycerol 3-phosphate = a 1,2-diacyl-sn-glycero-3-phospho-(1'-sn-glycero-3'-phosphate) + CMP + H(+) [RHEA:12593]

Pathway: phosphatidylglycerol biosynthesis (phospholipid metabolism) in Lactovum miscens.
